L-isoleucine biosynthesis in Methanohalophilus halophilus

Class: Amino-acid biosynthesis. Proteins placed by automatic annotation (unreviewed entries).

Sub-pathway: 2-oxobutanoate from pyruvate
Step 1 of 3: (R)-citramalate synthase (EC 2.3.3.21). Genes: cimA (BHR79_09345, A0A1L3Q4B0)
  pyruvate + acetyl-CoA + H2O = (3R)-citramalate + CoA + H(+) [RHEA:19045]

Sub-pathway: L-isoleucine from 2-oxobutanoate
Step 1 of 4: acetolactate synthase (EC 2.2.1.6). Genes: BHR79_09350 (A0A1L3Q459), BHR79_09355 (A0A1L3Q490)
  2 pyruvate + H(+) = (2S)-2-acetolactate + CO2 [RHEA:25249]
Step 2 of 4: ketol-acid reductoisomerase (NADP(+)) (EC 1.1.1.86); ketol-acid reductoisomerase [NAD(P)(+)] (EC 1.1.1.383); ketol-acid reductoisomerase (NAD(+)) (EC 1.1.1.382). Genes: ilvC (BHR79_09360, A0A1L3Q464)
  (2R)-2,3-dihydroxy-3-methylbutanoate + NADP(+) = (2S)-2-acetolactate + NADPH + H(+) [RHEA:22068]
  (2R,3R)-2,3-dihydroxy-3-methylpentanoate + NADP(+) = (S)-2-ethyl-2-hydroxy-3-oxobutanoate + NADPH + H(+) [RHEA:13493]
  (2R)-2,3-dihydroxy-3-methylbutanoate + NAD(+) = (2S)-2-acetolactate + NADH + H(+) [RHEA:30627]
Step 3 of 4: dihydroxy-acid dehydratase (EC 4.2.1.9). Genes: ilvD (BHR79_01470, A0A1L3Q082)
  (2R)-2,3-dihydroxy-3-methylbutanoate = 3-methyl-2-oxobutanoate + H2O [RHEA:24809]
  (2R,3R)-2,3-dihydroxy-3-methylpentanoate = (S)-3-methyl-2-oxopentanoate + H2O [RHEA:27694]
Step 4 of 4: branched-chain-amino-acid transaminase (EC 2.6.1.42). Genes: ilvE (BHR79_04460, A0A1L3Q1V5)
  L-leucine + 2-oxoglutarate = 4-methyl-2-oxopentanoate + L-glutamate [RHEA:18321]
  L-valine + 2-oxoglutarate = 3-methyl-2-oxobutanoate + L-glutamate [RHEA:24813]
  L-isoleucine + 2-oxoglutarate = (S)-3-methyl-2-oxopentanoate + L-glutamate [RHEA:24801]
